Lipopolysaccharide biosynthesis in Thauera aromatica K172

Class: Bacterial outer membrane biogenesis. Proteins placed by automatic annotation (unreviewed entries).

Member: 3-deoxy-8-phosphooctulonate synthase (EC 2.5.1.55). Genes: kdsA (Tharo_1327, A0A2R4BLQ2)
  D-arabinose 5-phosphate + phosphoenolpyruvate + H2O = 3-deoxy-alpha-D-manno-2-octulosonate-8-phosphate + phosphate [RHEA:14053]
